D-xylose degradation in Verticillium dahliae VdLs.17

Class: Carbohydrate metabolism. Proteins placed by automatic annotation (unreviewed entries).

Other members. Genes: VDAG_01073 (G2WTF0)
